Non-phosphorylated Entner-Doudoroff pathway in Cupriavidus necator N-1

Genome GCF_000219215.1 (Betaproteobacteria); 10 of 11 orthologous groups present.

- Gdh, Glucose 1-dehydrogenase (COG1063; EC 1.1.1.47): CNE_RS03740 (WP_013955812.1, 366 aa), CNE_RS34855 (WP_013959465.1, 358 aa)
  (1) D-glucose + NADP(+) = D-glucono-1,5-lactone + NADPH + H(+). (2) D-glucose + NAD(+) = D-glucono-1,5-lactone + NADH + H(+)
- Gld, Glucose 1-dehydrogenase (COG2303; EC 1.1.5.9): CNE_RS01100 (WP_013955312.1, 559 aa), CNE_RS08175 (WP_013956654.1, 534 aa), CNE_RS17670 (WP_041228243.1, 555 aa), CNE_RS18050 (WP_013958483.1, 531 aa), CNE_RS25520 (WP_238553141.1, 60 aa), CNE_RS26835 (WP_013953437.1, 551 aa), CNE_RS28300 (WP_013953721.1, 579 aa), CNE_RS32870 (WP_013959063.1, 540 aa), CNE_RS32920 (WP_013959073.1, 538 aa), CNE_RS32940 (WP_013959077.1, 564 aa), CNE_RS36765 (WP_013954114.1, 563 aa), CNE_RS38765 (WP_148271750.1, 102 aa)
  a quinone + D-glucose = D-glucono-1,5-lactone + a quinol
- Gnl, Gluconolactonase (COG3386; EC 3.1.1.17): CNE_RS20015 (WP_013952095.1, 307 aa), CNE_RS32700 (WP_049800752.1, 293 aa), CNE_RS36645 (WP_238553181.1, 355 aa)
  D-glucono-1,5-lactone + H2O = D-gluconate + H(+)
- GntK, Gluconate kinase (COG3265; EC 2.7.1.12): CNE_RS05480 (WP_041227830.1, 168 aa)
  D-gluconate + ATP = 6-phospho-D-gluconate + ADP + H(+)
- Gad, Gluconate dehydratase (COG4948; EC 4.2.1.39): CNE_RS09430 (WP_013956905.1, 381 aa), CNE_RS18665 (WP_013951832.1, 451 aa), CNE_RS19115 (WP_013951915.1, 391 aa), CNE_RS20455 (WP_013952182.1, 372 aa), CNE_RS33890 (WP_013959263.1, 388 aa), CNE_RS35500 (WP_013959600.1, 395 aa)
  D-gluconate = 2-dehydro-3-deoxy-D-gluconate + H2O
- CutA, Glyceraldehyde dehydrogenase large chain (COG1529; EC 1.2.99.8): CNE_RS02255 (WP_013955527.1, 791 aa), CNE_RS03415 (WP_013955746.1, 752 aa), CNE_RS04225 (WP_013955906.1, 974 aa), CNE_RS04265 (WP_013955914.1, 757 aa), CNE_RS08160 (WP_013956651.1, 774 aa), CNE_RS21475 (WP_041228811.1, 763 aa), CNE_RS21835 (WP_041228572.1, 794 aa), CNE_RS23175 (WP_013952712.1, 737 aa), CNE_RS24585 (WP_013952993.1, 724 aa), CNE_RS32465 (WP_013958979.1, 747 aa), CNE_RS32560 (WP_013959000.1, 774 aa), CNE_RS32730 (WP_013959035.1, 763 aa), CNE_RS39505 (WP_013953501.1, 46 aa)
  D-glyceraldehyde + A + H2O = (R)-glycerate + AH2 + H(+)
- CutB, Glyceraldehyde dehydrogenase medium chain (COG1319; EC 1.2.99.8): CNE_RS02250 (WP_013955526.1, 266 aa), CNE_RS21480 (WP_013952380.1, 288 aa), CNE_RS21840 (WP_013952447.1, 265 aa), CNE_RS23180 (WP_013952713.1, 332 aa)
  D-glyceraldehyde + A + H2O = (R)-glycerate + AH2 + H(+)
- CutC, Glyceraldehyde dehydrogenase small chain (COG2080; EC 1.2.99.8): CNE_RS02260 (WP_013955528.1, 162 aa), CNE_RS03410 (WP_010813052.1, 154 aa), CNE_RS04230 (WP_013955907.1, 165 aa), CNE_RS08165 (WP_013956652.1, 154 aa), CNE_RS21485 (WP_010811673.1, 158 aa), CNE_RS21845 (WP_013952448.1, 389 aa), CNE_RS23185 (WP_013952714.1, 190 aa), CNE_RS24590 (WP_013952994.1, 152 aa), CNE_RS32460 (WP_041229216.1, 152 aa), CNE_RS32555 (WP_013958999.1, 158 aa), CNE_RS32735 (WP_013959036.1, 156 aa)
  D-glyceraldehyde + A + H2O = (R)-glycerate + AH2 + H(+)
- GckA, Glycerate 2-kinase (COG2379; EC 2.7.1.165): CNE_RS02460 (WP_013955566.1, 435 aa), CNE_RS10040 (WP_049800612.1, 416 aa), CNE_RS17350 (WP_013958348.1, 440 aa)
  (R)-glycerate + ATP = (2R)-2-phosphoglycerate + ADP + H(+)
- GarK, Glycerate 2-kinase (COG1929; EC 2.7.1.165): CNE_RS34830 (WP_013959459.1, 384 aa)
  (R)-glycerate + ATP = (2R)-2-phosphoglycerate + ADP + H(+)
Not found in this genome: GntF (COG1070)
